Organism: Massilia polaris. Proteins placed by automatic annotation (unreviewed entries).

Member: tRNA (guanine(46)-N(7))-methyltransferase (EC 2.1.1.33). Genes: trmB (HHL21_10405, A0A848HNU2)
  guanosine(46) in tRNA + S-adenosyl-L-methionine = N(7)-methylguanosine(46) in tRNA + S-adenosyl-L-homocysteine [RHEA:42708]

Pathway: N(7)-methylguanine-tRNA biosynthesis (trna modification) in Massilia polaris.
